(R)-pantothenate biosynthesis in Pontibacillus marinus BH030004 = DSM 16465

Class: Cofactor biosynthesis. Proteins placed by automatic annotation (unreviewed entries).

Sub-pathway: (R)-pantoate from 3-methyl-2-oxobutanoate
Step 1 of 2: 3-methyl-2-oxobutanoate hydroxymethyltransferase (EC 2.1.2.11). Genes: panB (N783_14535, A0A0A5G337)
  (6R)-5,10-methylene-5,6,7,8-tetrahydrofolate + 3-methyl-2-oxobutanoate + H2O = 2-dehydropantoate + (6S)-5,6,7,8-tetrahydrofolate [RHEA:11824]
Step 2 of 2: 2-dehydropantoate 2-reductase (EC 1.1.1.169). Genes: N783_21785 (A0A0A5FY80)
  (R)-pantoate + NADP(+) = 2-dehydropantoate + NADPH + H(+) [RHEA:16233]

Sub-pathway: beta-alanine from L-aspartate
Step 1 of 1: aspartate 1-decarboxylase (EC 4.1.1.11). Genes: panD (N783_14525, A0A0A5FXK5)
  L-aspartate + H(+) = beta-alanine + CO2 [RHEA:19497]

Sub-pathway: (R)-pantothenate from (R)-pantoate and beta-alanine
Step 1 of 1: pantoate--beta-alanine ligase (AMP-forming) (EC 6.3.2.1). Genes: panC (N783_14530, A0A0A5HPL1)
  (R)-pantoate + beta-alanine + ATP = (R)-pantothenate + AMP + diphosphate + H(+) [RHEA:10912]
